Organism: Carica papaya
Source: PlantRegMap
Method: promoter scan with the factor's binding motif, no further support

Genes with the motif in their promoter (333):
evm.TU.supercontig_62.162, evm.TU.supercontig_16.165, evm.TU.supercontig_0.196, evm.TU.supercontig_1.308, evm.TU.supercontig_56.92, evm.TU.supercontig_83.71, evm.TU.supercontig_7.61, evm.TU.supercontig_75.79, gevm.TU.contig_36520.2, evm.TU.supercontig_78.9, evm.TU.supercontig_168.15, evm.TU.supercontig_53.63, evm.TU.contig_42164, gevm.TU.contig_33276.3, evm.TU.supercontig_1.333, evm.TU.supercontig_19.162, evm.TU.supercontig_96.67, evm.TU.contig_34101, evm.TU.supercontig_108.10, evm.TU.contig_46404, evm.TU.supercontig_31.63, evm.TU.supercontig_74.37, evm.TU.supercontig_66.56, evm.TU.supercontig_171.34, evm.TU.supercontig_3.323,
gevm.TU.contig_33091.1, evm.TU.supercontig_284.7, evm.TU.supercontig_107.112, evm.TU.contig_41115, evm.TU.supercontig_1556.2, evm.TU.supercontig_129.67, evm.TU.contig_32595, gevm.TU.contig_30912.1, evm.TU.supercontig_608.3, evm.TU.supercontig_244.8, evm.TU.supercontig_48.225, evm.TU.supercontig_26.277, evm.TU.supercontig_112.88, evm.TU.supercontig_34.105, evm.TU.supercontig_4800.1, gevm.TU.contig_30825.1, evm.TU.supercontig_31.54, evm.TU.supercontig_150.29, evm.TU.supercontig_64.115, evm.TU.supercontig_452.1, evm.TU.supercontig_133.9, evm.TU.supercontig_97.88, evm.TU.supercontig_11.150, evm.TU.contig_45218, evm.TU.supercontig_0.118,
evm.TU.supercontig_414.1, evm.TU.supercontig_11.149, evm.TU.supercontig_48.191, evm.TU.contig_29215, evm.TU.supercontig_169.16, evm.TU.supercontig_24.61, evm.TU.supercontig_42.63, evm.TU.supercontig_142.12, evm.TU.supercontig_1556.1, evm.TU.supercontig_119.62, evm.TU.supercontig_181.5, evm.TU.supercontig_85.60, evm.TU.supercontig_46.66, evm.TU.supercontig_53.10, evm.TU.supercontig_145.18, evm.TU.contig_38707, evm.TU.supercontig_9.186, evm.TU.supercontig_17.225, evm.TU.supercontig_357.5, evm.TU.supercontig_51.123, evm.TU.supercontig_18.198, evm.TU.supercontig_169.42, gevm.TU.contig_30677.2, evm.TU.contig_40110, evm.TU.supercontig_856.2,
evm.TU.supercontig_101.32, evm.TU.supercontig_52.14, evm.TU.supercontig_118.16, evm.TU.supercontig_17.198, evm.TU.supercontig_1.321, gevm.TU.contig_25364.3, evm.TU.supercontig_2.161, evm.TU.supercontig_149.18, evm.TU.supercontig_107.42, evm.TU.supercontig_2.276, evm.TU.supercontig_27.235, evm.TU.supercontig_81.43, evm.TU.contig_36472, evm.TU.supercontig_25.177, evm.TU.supercontig_79.7, evm.TU.contig_46547, gevm.TU.contig_29923.4, evm.TU.supercontig_33.121, evm.TU.supercontig_53.130, evm.TU.supercontig_386.8, evm.TU.supercontig_43.55, evm.TU.supercontig_5007.1, evm.TU.supercontig_119.39, evm.TU.supercontig_24.28, evm.TU.supercontig_51.44,
evm.TU.supercontig_0.120, evm.TU.supercontig_3.157, evm.TU.supercontig_81.158, evm.TU.supercontig_52.55, evm.TU.supercontig_311.10, evm.TU.supercontig_81.106, evm.TU.supercontig_60.97, gevm.TU.contig_34851.1, evm.TU.contig_45132, evm.TU.supercontig_21.68, evm.TU.supercontig_263.21, evm.TU.supercontig_5.320, evm.TU.supercontig_35.69, evm.TU.contig_44490, evm.TU.supercontig_3.463, evm.TU.supercontig_97.89, evm.TU.supercontig_80.63, evm.TU.supercontig_126.52, evm.TU.supercontig_128.12, evm.TU.contig_40305, evm.TU.supercontig_0.190, evm.TU.supercontig_9.77, evm.TU.supercontig_178.27, evm.TU.supercontig_16.12, evm.TU.supercontig_24.79,
evm.TU.contig_47384, evm.TU.supercontig_463.1, evm.TU.supercontig_1.158, evm.TU.supercontig_38.38, evm.TU.supercontig_21.197, evm.TU.supercontig_74.71, evm.TU.supercontig_4.189, gevm.TU.contig_30992.3, evm.TU.contig_35768, evm.TU.supercontig_46.60, evm.TU.contig_44292, evm.TU.supercontig_87.108, evm.TU.supercontig_911.2, evm.TU.supercontig_519.7, evm.TU.supercontig_694.2, evm.TU.supercontig_464.1, evm.TU.supercontig_77.51, evm.TU.supercontig_953.3, evm.TU.supercontig_1059.2, evm.TU.supercontig_200.34, evm.TU.supercontig_235.4, evm.TU.supercontig_2.347, evm.TU.supercontig_13.51, evm.TU.supercontig_87.65, evm.TU.supercontig_81.141,
evm.TU.supercontig_77.79, evm.TU.supercontig_84.54, evm.TU.supercontig_151.30, evm.TU.supercontig_40.43, evm.TU.supercontig_1135.1, evm.TU.supercontig_19.274, evm.TU.contig_43585, evm.TU.supercontig_153.24, evm.TU.supercontig_3970.1, evm.TU.contig_38868, evm.TU.supercontig_13.192, evm.TU.supercontig_29.53, evm.TU.contig_40915, evm.TU.supercontig_285.6, evm.TU.supercontig_36.189, evm.TU.supercontig_78.17, evm.TU.supercontig_33.132, evm.TU.supercontig_10.231, evm.TU.supercontig_14.144, evm.TU.contig_32795, evm.TU.supercontig_126.40, evm.TU.supercontig_1218.1, evm.TU.supercontig_49.151, evm.TU.supercontig_119.46, evm.TU.supercontig_81.61,
evm.TU.supercontig_8.94, evm.TU.supercontig_10.160, evm.TU.supercontig_7.46, evm.TU.supercontig_163.2, gevm.TU.contig_30708.2, evm.TU.supercontig_28.108, evm.TU.supercontig_26.166, evm.TU.supercontig_166.3, evm.TU.supercontig_48.127, evm.TU.supercontig_27.129, evm.TU.supercontig_91.82, evm.TU.contig_46608, evm.TU.supercontig_80.58, evm.TU.contig_36310, evm.TU.supercontig_140.9, evm.TU.supercontig_7.95, evm.TU.supercontig_27.142, evm.TU.supercontig_74.82, evm.TU.supercontig_49.161, evm.TU.supercontig_477.1, evm.TU.supercontig_217.20, gevm.TU.contig_30480.2, evm.TU.supercontig_108.68, evm.TU.supercontig_72.22, evm.TU.supercontig_1.27,
evm.TU.supercontig_514.3, evm.TU.contig_40706, gevm.TU.contig_24967.7, evm.TU.supercontig_8.134, evm.TU.contig_43717, evm.TU.supercontig_3.260, evm.TU.supercontig_156.9, evm.TU.supercontig_0.57, evm.TU.supercontig_39.55, evm.TU.supercontig_34.49, evm.TU.supercontig_8.266, evm.TU.supercontig_67.61, gevm.TU.contig_29144.1, evm.TU.supercontig_107.130, evm.TU.supercontig_152.70, evm.TU.contig_37838, evm.TU.supercontig_0.167, gevm.TU.contig_33616.2, evm.TU.contig_43572, evm.TU.supercontig_16.13, evm.TU.supercontig_9.91, evm.TU.contig_36552, evm.TU.supercontig_53.117, evm.TU.supercontig_294.1, evm.TU.supercontig_116.85,
gevm.TU.contig_40543.2, evm.TU.supercontig_3.235, evm.TU.supercontig_159.9, evm.TU.supercontig_23.21, evm.TU.supercontig_182.5, evm.TU.supercontig_129.66, evm.TU.supercontig_2975.1, evm.TU.supercontig_911.1, evm.TU.supercontig_87.95, evm.TU.supercontig_36.204, evm.TU.supercontig_428.3, evm.TU.supercontig_1294.2, evm.TU.supercontig_22.78, evm.TU.supercontig_115.62, evm.TU.contig_42778, evm.TU.supercontig_104.105, evm.TU.contig_37155, evm.TU.supercontig_45.36, evm.TU.supercontig_131.44, evm.TU.supercontig_23.134, evm.TU.supercontig_29.183, evm.TU.contig_41782, evm.TU.supercontig_171.5, evm.TU.supercontig_286.10, evm.TU.supercontig_80.92,
evm.TU.contig_45753, evm.TU.supercontig_103.25, evm.TU.supercontig_3272.1, evm.TU.supercontig_25.3, evm.TU.supercontig_175.20, evm.TU.supercontig_53.155, gevm.TU.contig_30825.2, evm.TU.supercontig_438.5, evm.TU.supercontig_1.143, evm.TU.supercontig_1680.2, evm.TU.supercontig_115.15, evm.TU.contig_32256, evm.TU.supercontig_52.146, evm.TU.supercontig_335.2, evm.TU.supercontig_7.39, evm.TU.contig_36028, evm.TU.supercontig_26.289, evm.TU.supercontig_3.462, evm.TU.supercontig_132.54, evm.TU.supercontig_120.28, evm.TU.supercontig_59.67, evm.TU.supercontig_60.78, evm.TU.supercontig_9.369, evm.TU.supercontig_3.428, evm.TU.supercontig_26.129,
evm.TU.supercontig_4.158, evm.TU.supercontig_3079.1, gevm.TU.contig_29998.1, evm.TU.supercontig_999.3, evm.TU.supercontig_36.17, evm.TU.supercontig_7.32, evm.TU.supercontig_638.2, evm.TU.supercontig_45.22, evm.TU.supercontig_400.1, evm.TU.supercontig_199.13, evm.TU.contig_34042, evm.TU.supercontig_485.1, evm.TU.supercontig_132.13, evm.TU.supercontig_200.23, evm.TU.supercontig_64.3, evm.TU.supercontig_126.7, evm.TU.supercontig_184.29, evm.TU.supercontig_106.20, evm.TU.supercontig_205.15, evm.TU.supercontig_14.60, evm.TU.supercontig_21.39, evm.TU.supercontig_96.31, evm.TU.supercontig_85.61, evm.TU.supercontig_213.5, evm.TU.supercontig_171.39,
evm.TU.supercontig_50.40, evm.TU.supercontig_29.105, evm.TU.supercontig_98.59, evm.TU.supercontig_238.5, evm.TU.supercontig_19.41, evm.TU.supercontig_3.34, evm.TU.supercontig_35.53, evm.TU.supercontig_126.51, evm.TU.supercontig_36.205, evm.TU.supercontig_51.122, evm.TU.supercontig_134.17, evm.TU.supercontig_3.303, evm.TU.supercontig_1587.1, evm.TU.supercontig_81.48, evm.TU.supercontig_150.55, evm.TU.supercontig_33.170, evm.TU.supercontig_28.69, evm.TU.supercontig_246.8, evm.TU.supercontig_142.46, evm.TU.supercontig_111.18, evm.TU.supercontig_28.130, evm.TU.supercontig_16.71, evm.TU.supercontig_157.19, evm.TU.supercontig_13.52, evm.TU.contig_45989,
evm.TU.supercontig_78.6, evm.TU.supercontig_532.1, evm.TU.supercontig_167.22, evm.TU.supercontig_65.95, evm.TU.supercontig_31.89, evm.TU.supercontig_44.75, evm.TU.supercontig_411.2, evm.TU.supercontig_69.47

Regulon: evm.TU.supercontig_124.4 targets
